Coenzyme F420 biosynthesis in Nocardia nova

Class: Cofactor biosynthesis. Proteins placed by automatic annotation (unreviewed entries).

Member: 2-phospho-L-lactate transferase (EC 2.7.8.28). Genes: fbiA (C5F51_23305, A0A2S6A1T7)
  enolpyruvoyl-2-diphospho-5'-guanosine + 7,8-didemethyl-8-hydroxy-5-deazariboflavin = dehydro coenzyme F420-0 + GMP + H(+) [RHEA:27510]
Member: phosphoenolpyruvate guanylyltransferase (EC 2.7.7.105). Genes: cofC (C5F51_10010, A0A2S6A931)
  phosphoenolpyruvate + GTP + H(+) = enolpyruvoyl-2-diphospho-5'-guanosine + diphosphate [RHEA:30519]
Member: coenzyme F420-0:L-glutamate ligase (EC 6.3.2.31); coenzyme F420-1:gamma-L-glutamate ligase (EC 6.3.2.34); dehydro coenzyme F420 reductase (EC 1.3.8.17). Genes: fbiB (C5F51_23310, A0A2S6A1T2)
  oxidized coenzyme F420-0 + GTP + L-glutamate = oxidized coenzyme F420-1 + GDP + phosphate + H(+) [RHEA:30555]
  oxidized coenzyme F420-1 + GTP + L-glutamate = oxidized coenzyme F420-2 + GDP + phosphate + H(+) [RHEA:30523]
  oxidized coenzyme F420-0 + FMN + H(+) = dehydro coenzyme F420-0 + FMNH2 [RHEA:60360]
